A KEGG organism pathway
Organism: Trichosporon asahii var. asahii (Eukaryotes > Fungi > Basidiomycetes > Tremellomycetes)
Genes are placed on KEGG's reference pathway by orthology. The organism may not use every step.

## Reactions
* Ammonia => L-Glutamine. ATP + L-Glutamate + Ammonia <=> ADP + Orthophosphate + L-Glutamine (R00253, EC 6.3.1.2). Catalysed by glutamine synthetase: A1Q1_01894, A1Q1_04498.
* L-Glutamate <=> Ammonia. L-Glutamate + NAD+ + H2O <=> 2-Oxoglutarate + Ammonia + NADH + H+ (R00243, EC 1.4.1.2). Catalysed by glutamate dehydrogenase: A1Q1_08129.
* L-Glutamate <=> Ammonia. L-Glutamate + NADP+ + H2O <=> 2-Oxoglutarate + Ammonia + NADPH + H+ (R00248, EC 1.4.1.4). Catalysed by glutamate dehydrogenase (NADP+): A1Q1_04576.
* L-Glutamine => L-Glutamate. 2 L-Glutamate + NAD+ <=> L-Glutamine + 2-Oxoglutarate + NADH + H+ (R00093, EC 1.4.1.14). Catalysed by glutamate synthase (NADH): A1Q1_06977.
* CO2 => HCO3-. HCO3- + H+ <=> CO2 + H2O (R10092, EC 4.2.1.1). Catalysed by carbonic anhydrase: A1Q1_00997, A1Q1_05004, A1Q1_05669, A1Q1_05870.
* Nitric oxide => Nitrous oxide. 2 Nitric oxide + NADH + H+ <=> Nitrous oxide + NAD+ + H2O (R02492, EC 1.7.1.14). Catalysed by fungal nitric oxide reductase: A1Q1_03733.
* Nitric oxide => Nitrous oxide. 2 Nitric oxide + NADPH + H+ <=> Nitrous oxide + NADP+ + H2O (R09446, EC 1.7.1.14). Catalysed by fungal nitric oxide reductase: A1Q1_03733.
* Nitric oxide => Nitrous oxide. Nitric oxide + Azide <=> Nitrous oxide + Nitrogen (R09808, EC 1.7.1.14). Catalysed by fungal nitric oxide reductase: A1Q1_03733.
* Nitric oxide => Nitrous oxide. Nitric oxide + Ammonia <=> Nitrous oxide + H2O (R09809, EC 1.7.1.14). Catalysed by fungal nitric oxide reductase: A1Q1_03733.
* Formamide => Ammonia + Formate. Formamide + H2O <=> Formate + Ammonia (R00524, EC 3.5.1.49). Catalysed by formamidase: A1Q1_02152.

Name of this pathway: Nitrogen metabolism - Trichosporon asahii var. asahii
KEGG pathway tasa00910
Class: Metabolism > Energy metabolism
